A KEGG organism pathway
Organism: Anaerolineaceae bacterium oral taxon 439 (Prokaryotes > Bacteria > Chloroflexota > unclassified Anaerolineaceae)
Genes are placed on KEGG's reference pathway by orthology. The organism may not use every step.

[Reactions]
Phosphatidate => CDP-diacylglycerol. CTP + Phosphatidate <=> Diphosphate + CDP-diacylglycerol (R01799, EC 2.7.7.41). Catalysed by phosphatidate cytidylyltransferase: BEQ56_02780.
1,2-Diacyl-sn-glycerol => Phosphatidate. ATP + 1,2-Diacyl-sn-glycerol <=> ADP + Phosphatidate (R02240, EC 2.7.1.107). Catalysed by diacylglycerol kinase (ATP): BEQ56_03450.
sn-Glycero-3-phosphocholine => sn-Glycerol 3-phosphate + Choline. sn-Glycero-3-phosphocholine + H2O <=> Choline + sn-Glycerol 3-phosphate (R01030, EC 3.1.4.46). Catalysed by glycerophosphoryl diester phosphodiesterase: BEQ56_05685, BEQ56_13035.
1-Acyl-sn-glycerol 3-phosphate => Phosphatidate. Phosphatidate + CoA <=> 1-Acyl-sn-glycerol 3-phosphate + Acyl-CoA (R02241, EC 2.3.1.51). Catalysed by 1-acyl-sn-glycerol-3-phosphate acyltransferase: BEQ56_02745.
sn-Glycerol 3-phosphate <=> Glycerone phosphate. sn-Glycerol 3-phosphate + FAD <=> Glycerone phosphate + FADH2 (R00848, EC 1.1.5.3). Catalysed by glycerol-3-phosphate dehydrogenase: BEQ56_05940.
sn-Glycerol 3-phosphate => 1-Acyl-sn-glycerol 3-phosphate. Acyl phosphate + sn-Glycerol 3-phosphate <=> 1-Acyl-sn-glycerol 3-phosphate + Orthophosphate (R12241, EC 2.3.1.275). Catalysed by acyl phosphate:glycerol-3-phosphate acyltransferase: BEQ56_08295.
sn-Glycero-3-phosphoethanolamine => Ethanolamine + sn-Glycerol 3-phosphate. sn-Glycero-3-phosphoethanolamine + H2O <=> Ethanolamine + sn-Glycerol 3-phosphate (R01470, EC 3.1.4.46). Catalysed by glycerophosphoryl diester phosphodiesterase: BEQ56_05685, BEQ56_13035.

Name of this pathway: Glycerophospholipid metabolism - Anaerolineaceae bacterium oral taxon 439
KEGG pathway abao00564
Class: Metabolism > Lipid metabolism
